Organism: Halomonas beimenensis. Proteins placed by automatic annotation (unreviewed entries).

Sub-pathway: L-alanine and anthranilate from L-kynurenine
Step 1 of 1: kynureninase (EC 3.7.1.3). Genes: kynU (BEI_0591, A0A291P3Y8)
  3-hydroxy-L-kynurenine + H2O = 3-hydroxyanthranilate + L-alanine + H(+) [RHEA:25143]
  L-kynurenine + H2O = anthranilate + L-alanine + H(+) [RHEA:16813]

Pathway: L-kynurenine degradation (amino-acid degradation) in Halomonas beimenensis.
